Organism: Mus musculus (translated from human by orthology)

Regulation collected from pathway and interaction resources:
- Src (Proto-oncogene tyrosine-protein kinase Src) activates (majority of sources) or inhibits [this gene product] [Adhesome, BEL-Large-Corpus, HINT, HPRD, HPRD-phos, Li2012, PhosphoPoint, PhosphoSite, SIGNOR, Wang, iPTMnet, phosphoELM; PMID 10592173, 17353363, 18840695, 10896934, 23169783, 11723131, 18088087, 15699036, 8631894, 10330414, 12359711, 14996908, 15695822, 16935858, 17473008, 18156175, 18364349, 18398066, 20702409, 21956114, 25694433, 34534368, 15212693]
- Tln1 (Talin-1) activates [this gene product] [Adhesome, CellTalkDB, Cui2007, ELM, HINT, HPRD, IntAct, Lit-BM-17, Reactome, SIGNOR, SPIKE, Wang; PMID 10497223, 11932255, 12606711, 16546176, 17218263, 32196115, 12535520, 18156175, 20739287, 9065427, 11412103, 19843520, 19118207]
- Fn1 (Fibronectin) activates [this gene product] [CellTalkDB, ELM, EMBRACE, Fantom5, HINT, HPMR, HPRD, Ramilowski2015, Reactome, Wang, connectomeDB2020, iTALK; PMID 11423542, 1532572, 1694173, 17015452, 17158881, 18480047, 24658351, 27033701, 9117344, 11478883, 31964886, 8663002]
- Fgg (Fibrinogen gamma chain) acts on [this gene product] [CellTalkDB, Cellinker, ELM, HINT, HPRD, Reactome; PMID 32196115, 2018974, 28277676, 1864844, 18710925, 26631735, 24789099, 25398877, 10747940]
- Tgfb1 (Transforming growth factor beta-1 proprotein) acts on [this gene product] [CellTalkDB, ELM, Reactome; PMID 32196115, 12415008, 22278742, 25383667, 25617764, 27033701, 28117447, 31792290, 31955848]
- Syk (Tyrosine-protein kinase SYK) activates [this gene product] [Adhesome, HPRD, Li2012, PhosphoSite, Wang, iPTMnet, phosphoELM; PMID 11042121, 11719224, 11940607, 15699036, 17353363, 8631894, 11723131, 18088087]
- Ptk2 (Focal adhesion kinase 1) activates [this gene product] [Adhesome, HPRD, KEGG, PhosphoPoint, Wang; PMID 10592173, 11927607, 11940607, 8649427, 9169439]
- Dok1 (Docking protein 1) inhibits [this gene product] [ELM, HPRD, LMPID, SIGNOR; PMID 12606711, 18156175, 20739287, 19118207]
- Spp1 activates [this gene product] [CellTalkDB, ELM, Reactome, Wang, connectomeDB2020; PMID 32196115, 27033701, 7537271, 7592829]
- Fgb (Fibrinogen beta chain) acts on [this gene product] [CellTalkDB, Cellinker, Reactome; PMID 32196115, 2018974, 26631735]
- Itgb3bp (Centromere protein R) acts on [this gene product] [Adhesome, BioGRID, CellTalkDB, Cellinker, EMBRACE, Fantom5, HINT, HPRD, Lit-BM-17, Ramilowski2015, Wang, iTALK; PMID 11864709, 7593198, 119]
- Nid1 (Nidogen-1) acts on [this gene product] [CellTalkDB, Cellinker, EMBRACE, Fantom5, HPRD, Ramilowski2015, connectomeDB2020, iTALK; PMID 8831898, 9686320, 969]
- Prkca activates [this gene product] [Adhesome, NetworKIN, Wang; PMID 10592173, 16014375, 17570479]
- Tgfb3 acts on [this gene product] [CellTalkDB, ELM, Reactome; PMID 32196115, 25383667, 31955848]
- Vtn (Vitronectin) activates [this gene product] [CellTalkDB, EMBRACE, Fantom5, HPMR, HPRD, Ramilowski2015, Reactome, Wang, connectomeDB2020, iTALK; PMID 11331280, 16195248, 16]
- Adam15 (Disintegrin and metalloproteinase domain-containing protein 15) activates [this gene product] [CellTalkDB, EMBRACE, Fantom5, HPMR, Ramilowski2015, Wang, connectomeDB2020, iTALK; PMID 9516430, 9914169]
- Akt1 (RAC-alpha serine/threonine-protein kinase) inhibits (majority of sources) or activates [this gene product] [Adhesome, HPRD, HPRD-phos, PhosphoPoint, PhosphoSite, Reactome, SIGNOR, Wang, dbPTM, iPTMnet, phosphoELM; PMID 10896934, 18578522]
- Col4a3 (Collagen alpha-3(IV) chain) acts on [this gene product] [CellTalkDB, Cellinker, Reactome, Wang; PMID 12842087, 14610079]
- Comp (Cartilage oligomeric matrix protein) activates [this gene product] [CellTalkDB, Reactome, Wang, connectomeDB2020; PMID 32196115, 20033473]
- Csk (Tyrosine-protein kinase CSK) activates [this gene product] [Adhesome; PMID 10592173, 11940607]
- Fbn1 (Fibrillin-1) acts on [this gene product] [CellTalkDB, Cellinker, EMBRACE, Fantom5, LMPID, Ramilowski2015, Reactome, connectomeDB2020, iTALK, talklr; PMID 20686071, 8617364]
- Fga (Fibrinogen alpha chain) acts on [this gene product] [CellTalkDB, Cellinker, Fantom5, HPRD, Ramilowski2015, Reactome, connectomeDB2020, iTALK; PMID 11460491, 11011154]
- Ibsp (Integrin-binding sialoprotein) activates [this gene product] [CellTalkDB, LMPID, Reactome, Wang; PMID 32196115, 10785511]
- Pdk1 ([Pyruvate dehydrogenase (acetyl-transferring)] kinase isozyme 1, mitochondrial) inhibits [this gene product] [HPRD, HPRD-phos, PhosphoPoint, PhosphoSite, SIGNOR, iPTMnet, phosphoELM; PMID 10896934, 18578522]
- Pdpk1 (3-phosphoinositide-dependent protein kinase 1) inhibits (majority of sources) or activates [this gene product] [Adhesome, HPRD, HPRD-phos, PhosphoPoint, PhosphoSite, Reactome, SIGNOR, Wang, dbPTM, iPTMnet, phosphoELM; PMID 10896934, 18578522]
- Tgm2 (Protein-glutamine gamma-glutamyltransferase 2) acts on [this gene product] [Baccin2019, CellTalkDB, EMBRACE, Fantom5, HPRD, Ramilowski2015, connectomeDB2020, iTALK; PMID 19643138, 10684262]
- Thbs1 activates [this gene product] [BioGRID, CellTalkDB, Fantom5, HPRD, Ramilowski2015, Reactome, UniProt, Wang, connectomeDB2020, iTALK; PMID 14963009, 2478219]
- Vwf activates [this gene product] [CellTalkDB, ELM, Reactome, Wang; PMID 2545728, 30305279]
- Adam23 (Disintegrin and metalloproteinase domain-containing protein 23) activates [this gene product] [EMBRACE, Fantom5, HPMR, Ramilowski2015, Wang, connectomeDB2020, iTALK; PMID 10749942]
- Angptl3 (Angiopoietin-related protein 3) acts on [this gene product] [CellTalkDB, EMBRACE, Fantom5, HPRD, Ramilowski2015, connectomeDB2020, iTALK; PMID 11877390]
- Capn1 (Calpain-1 catalytic subunit) inhibits [this gene product] [Adhesome, HPRD, HPRD-phos, Wang; PMID 7592818]
- Ccn1 (CCN family member 1) activates [this gene product] [CellTalkDB, Cellinker, EMBRACE, Fantom5, HPMR, Ramilowski2015, Wang, connectomeDB2020, iTALK; PMID 9446626]
- Ccn3 (CCN family member 3) acts on [this gene product] [Guide2Pharma; PMID 12695522]
- Col18a1 acts on [this gene product] [CellTalkDB, Reactome; PMID 12682293]
- Col1a2 (Collagen alpha-2(I) chain) activates [this gene product] [CellTalkDB, Cellinker, EMBRACE, Fantom5, HPRD, Ramilowski2015, Wang, connectomeDB2020, iTALK; PMID 1693626]
- Col4a2 (Collagen alpha-2(IV) chain) activates [this gene product] [CellTalkDB, Reactome, Wang; PMID 32196115]
- Col4a4 (Collagen alpha-4(IV) chain) activates [this gene product] [CellTalkDB, Reactome, Wang; PMID 32196115]
- Cxcl12 (Stromal cell-derived factor 1) acts on [this gene product] [connectomeDB2020; PMID 29301984]
- Dmp1 (Dentin matrix acidic phosphoprotein 1) acts on [this gene product] [CellTalkDB, Reactome; PMID 32196115]
- Edil3 (EGF-like repeat and discoidin I-like domain-containing protein 3) acts on [this gene product] [Wang, connectomeDB2020; PMID 28846069]
- Fbln2 (Fibulin-2) acts on [this gene product] [CellTalkDB, Cellinker, EMBRACE, Fantom5, HPRD, Ramilowski2015, iTALK; PMID 10848816]
- Fermt3 (Fermitin family homolog 3) activates [this gene product] [SIGNOR; PMID 18278053]
- Fgf1 (Fibroblast growth factor 1) acts on [this gene product] [Cellinker; PMID 18441324]
- Fgf2 (Fibroblast growth factor 2) activates [this gene product] [Cellinker, Wang; PMID 15297314]
- Fyn (Tyrosine-protein kinase Fyn) activates [this gene product] [Adhesome, Wang; PMID 11940607]
- Hsp90aa1 (Heat shock protein HSP 90-alpha) acts on [this gene product] [CellTalkDB, Reactome, Wang; PMID 32196115]
- Icam4 (Intercellular adhesion molecule 4) activates [this gene product] [CellTalkDB, Fantom5, HPMR, Ramilowski2015, Wang, connectomeDB2020, iTALK; PMID 15355350]
- Ilk (Scaffold protein ILK) acts on [this gene product] [Adhesome, HPRD, PhosphoPoint, Wang; PMID 12372433]
- Itgb1bp1 (Integrin beta-1-binding protein 1) inhibits [this gene product] [SIGNOR; PMID 19118207]
- Kdr (Vascular endothelial growth factor receptor 2) acts on [this gene product] [HPRD, PhosphoPoint, Wang; PMID 10022831]
- Mfge8 (Lactadherin) acts on [this gene product] [CellTalkDB, Cellinker, EMBRACE, Fantom5, Ramilowski2015, connectomeDB2020, iTALK, talklr; PMID 24441829]
- Pdgfra (Platelet-derived growth factor receptor alpha) acts on [this gene product] [HPRD, PhosphoPoint; PMID 11953315]
- Pdgfrb (Platelet-derived growth factor receptor beta) acts on [this gene product] [HPRD, PhosphoPoint; PMID 10964931]
- Plaur (Urokinase plasminogen activator surface receptor) activates [this gene product] [SIGNOR, Wang; PMID 27383564]
- Ptk2b (Protein-tyrosine kinase 2-beta) acts on [this gene product] [Adhesome, HPRD, PhosphoPoint, Wang; PMID 11683411]
- Rgs6 inhibits [this gene product] [SIGNOR; PMID 17609107]
- Thbs2 (Thrombospondin-2) activates [this gene product] [CellTalkDB, UniProt, Wang; PMID 32196115]
- Tnc (Tenascin) activates [this gene product] [CellTalkDB, Reactome, Wang, connectomeDB2020; PMID 9314546]
- Signalling regulators without a cited paper, each inhibits [this gene product]: Capn2, H2-Aa [Wang]
- Signalling regulators without a cited paper, each activates [this gene product]: Chad, Col11a1, Col1a1, Col2a1, Col3a1, Col4a1, Col4a6, Col5a1, Col5a2, Col5a3, Col6a1, Col6a2, Col6a3, Col6a6, Csf1, Lama1, Lama2, Lama4, Lama5, Lamb1, Lamb2, Lamb3, Lamc1, Lamc2, Lamc3, Prkaca, Prkcd, Prkce, Prkcq, Prkd1, Reln, Thbs3, Thbs4, Tnn, Tnr [Wang]
- Hoxa10 (Homeobox protein Hox-A10) induces transcription of [this gene product] [GEREDB, RegNetwork, TRED, TRRUST, DoRothEA confidence A; PMID 11875117, 17350963, 17439948]
- Hoxd3 (Homeobox protein Hox-D3) induces transcription of [this gene product] [GEREDB, GOA, RegNetwork, TRED, TRRUST, DoRothEA confidence A; PMID 11850808, 14610084, 17187229]
- Hif1a (Hypoxia-inducible factor 1-alpha) induces transcription of [this gene product] [ExTRI, HTRIdb; PMID 23640055, 19828020]
- Sp1 represses transcription of [this gene product] [ExTRI, TRRUST, DoRothEA confidence D; PMID 23319049, 9632663]
- Ar (Androgen receptor) regulates transcription of [this gene product] [HTRIdb; PMID 20610535]
- Ets1 (Protein C-ets-1) induces transcription of [this gene product] [ARACNe-GTEx, RegNetwork, TRED, TRRUST, DoRothEA confidence A; PMID 11556732]
- Fosl1 (Fos-related antigen 1) represses transcription of [this gene product] [KEGG, TRRUST, DoRothEA confidence A; PMID 23319049]
- Foxf1 (Forkhead box protein F1) induces transcription of [this gene product] [ExTRI, NTNU.Curated; PMID 17261592]
- Jund (Transcription factor JunD) represses transcription of [this gene product] [KEGG, TRRUST, DoRothEA confidence A; PMID 23319049]
- Transcription factors without a cited paper, each induces transcription of [this gene product]: Nfatc1 [KEGG, TFactS]
- Cleavage at Ala762 by Capn1 [HPRD; PMID 7592818]
- Phosphorylation at Tyr772 by Src [BEL-Large-Corpus, HPRD, KEA, Li2012, PhosphoSite, SIGNOR, phosphoELM; PMID 11723131, 18088087, 15699036, 8631894, 15212693, 18398066]; Syk [KEA, Li2012; PMID 11723131, 15699036, 18088087, 8631894]
- Phosphorylation at Thr778 by Pdpk1 [HPRD, KEA, PhosphoSite, Reactome, SIGNOR, dbPTM, phosphoELM; PMID 10896934, 18578522]; Akt1 [HPRD, KEA, PhosphoSite, Reactome, SIGNOR, dbPTM, phosphoELM; PMID 10896934, 18578522]; Pdk1 [HPRD, KEA, PhosphoSite, SIGNOR, phosphoELM; PMID 10896934, 18578522]
- Phosphorylation at Tyr784 by Src [HPRD, KEA, PhosphoSite, SIGNOR, phosphoELM; PMID 11723131, 18088087, 8631894]; Syk [HPRD, KEA, PhosphoSite, phosphoELM; PMID 11723131, 18088087, 8631894]
- Binding partners, no direction known: Actn1 [Adhesome, Wang; PMID 2116421]; Cav1 [Adhesome, Wang; PMID 10592173]; Ceacam1 [Adhesome, InnateDB; PMID 11485912]; Ceacam2 [Adhesome, InnateDB; PMID 11485912]; Creb1 [KEGG]; Eps8 [DOMINO, HPRD, SPIKE; PMID 12606711]; Ezr [Cui2007, Wang]; Flna [Adhesome, DIP, HINT, IntAct, Wang; PMID 11807098, 25849143]; Fos [KEGG]; Gulp1 [DOMINO, SPIKE; PMID 12606711]; Itga1 [Cui2007, Wang]; Itga2b [BioGRID, DIP, HINT, HPRD, IntAct, Lit-BM-17, MPPI, SPIKE, Wang; PMID 15219201, 17032655, 18791937, 19805198, 22178926, 25849143, 7531639, 10358085, 11412103, 11983888, 12230976, 14681217, 15378069, 15379538, 18710925, 19111664, 19279667, 20679525, 22422993, 23798730, 24136164, 26631735, 27436065, 30305279, 31969014, 33539882, 33760023, 36113427, 37443315, 38579706, 8132607, 9351872, 11606749, 1429573, 15067009, 17145710]; Itga5 [Adhesome, BioGRID, HPRD, Wang; PMID 11756480, 1694173, 22470492]; Itgav [Adhesome, BioGRID, DIP, HINT, HPRD, IntAct, KEGG, Lit-BM-17, SPIKE, Wang; PMID 11546839, 11884718, 15299032, 16099422, 1694173, 22178926, 24658351, 19704023, 20639902, 23106217, 24692540, 29033288, 31353240, 31964886, 8798654, 9686320, 17145710]; [this gene product] [HINT, HPRD, IntAct, Lit-BM-17, NetPath; PMID 11606749, 14681217, 20679525, 22178926, 22422993, 23798730, 26631735, 36113427, 12606711, 16859511]; Mapk8ip1 [DOMINO, SPIKE; PMID 12606711]; Ptpn11 [Adhesome, Wang; PMID 12791772]; Rabgap1 [DOMINO, SPIKE; PMID 12606711]; Rgs12 [DOMINO, SPIKE; PMID 12606711]; Thy1 [Adhesome, HPRD, Wang; PMID 15897908]; Tns2 [DOMINO, HPRD, SPIKE; PMID 12606711]

Target: Itgb3
Identifier: O54890
Protein name: Integrin beta-3